Factors and pathways affecting insulin-like growth factor (IGF1)-Akt signaling
Organism: Sus scrofa. WikiPathways WP3850.
This pathway was inferred from Homo sapiens pathway WP3850.gpml (WP3850_r141685) with a 88.0% conversion rate.
Classified as: insulin-like growth factor signaling pathway; growth factor signaling pathway; signaling pathway; cell of skeletal muscle

The signaling pathway that involves insulin-like growth factor 1 (IGF1), and a variety of other components that affect the pathway, plays an important role in the regulation of skeletal muscle growth. The kinase Akt, or protein kinase B (PKB), is a central component in the pathway and is involved in both muscle synthesis, through mammalian target of rapmycin (mTOR) and glycogen synthase kinase 3B (GSK3B), and muscle degradation, through the transcription factors of the FoxO family. The pathway also involves several feedback loops such as the negative feedback of S6K, phosphorylated by mTORC1, which  inhibits IRS, or the positive feedback of mTORC2, which is necessary to maximize the activation of Akt. A variety of other factors and pathways also influence the IGF1-Akt signaling pathway at various points.

Proteins on this pathway have targeted assays available via the CPTAC Assay Portal

Steps of the pathway:
- IGFBP5 -| IGF1
- IGF1 -> IGF1R
- IGF1R -> IRS1
- IRS1 -> PIK3CG
- PIK3CG -> PDK1
- PDK1 -> AKT1
- AKT1 -| GSK3B
- AKT1 -> MTOR (dashed line)
- AKT1 -| FoxO
- GSK3B -| NEB
- GSK3B -| EIF2B2
- NEB -> WASL
- WASL -> [Actin polymerization & myofibrillogenesis]
- EIF2B2 -> [Protein synthesis]
- FoxO -| mTORC1 complex:MLST8:AKT1S1:RPTOR:DEPTOR:MTOR complex (dashed line)
- FoxO -> MAP1LC3A
- FoxO -> FBXO32
- FoxO -> TRIM63 (inhibited by PPARGC1A)
- mTORC1 complex:MLST8:AKT1S1:RPTOR:DEPTOR:MTOR complex -| SMAD3:SMAD2 complex
- mTORC1 complex:MLST8:AKT1S1:RPTOR:DEPTOR:MTOR complex -> RPS6KB1
- mTORC1 complex:MLST8:AKT1S1:RPTOR:DEPTOR:MTOR complex -> EIF4E
- SMAD3:SMAD2 complex -| AKT1
- RPS6KB1 -| IRS1
- RPS6KB1 -> [Protein synthesis]
- EIF4E -> [Protein synthesis]
- MAP1LC3A -> [Protein degradation]
- FBXO32 -> FoxO
- FBXO32 -| mTORC1 complex:MLST8:AKT1S1:RPTOR:DEPTOR:MTOR complex (dashed line)
- FBXO32 -> [Protein degradation]
- TRIM63 -> [Protein degradation]
- TNF -> TNFRSF1A
- TNFRSF1A -> JNK
- JNK -| IRS1
- ITGB1 -> ILK
- ILK -> IGF1R
- PTEN -| PIK3CG
- MSTN -> ACVR2B
- ACVR2B -> SMAD3:SMAD2 complex
- PLD1 -> MTOR
- mTORC2 complex:MLST8:MAPKAP1:RICTOR:MTOR complex -> AKT1
- PRKAB1 -> FoxO
- Amino acid -> mTORC1 complex:MLST8:AKT1S1:RPTOR:DEPTOR:MTOR complex
- PRKAB1 -| mTORC1 complex:MLST8:AKT1S1:RPTOR:DEPTOR:MTOR complex
- (TNFSF9, TNF) -> TNFRSF1A
- TNFRSF1A -> NFKB1
- NFKB1 -> TRIM63

Gene products (37): GSK3B, PIK3CG, SMAD3, EIF4E, EIF2B2, WASL, PPARGC1A, SMAD2, PRKAB1, MSTN, MLST8, TNFSF9, AKT1, ITGB1, NEB, FBXO32, MAP1LC3A, AKT1S1, TNFRSF1A, TRIM63, IRS1, PLD1, ILK, PDK1, MTOR, RPS6KB1, TNF, PTEN, IGF1R, RPTOR, IGF1, DEPTOR, IGFBP5, ACVR2B, NFKB1, MAPKAP1, RICTOR

Small molecules: Amino acid

Linked pathways: Actin polymerization & myofibrillogenesis; Protein synthesis; Protein degradation
Diagram labels: Skeletal muscle cell; Myostatin
Notes on components:
- PIK3CG: phosphatidlinositol 3-kinase
- WASL: "N-WASP" originally
- FoxO: family of transcription factors
- ITGB1: "Integrin B1" originally
- FBXO32: FBXO32/atrogin-1
- TNFRSF1A: "TNFrec" originally
- IRS1: not sure, because also 2, 3, 4
- MTOR: effect of AKT on MTOR is indirect
- MTOR: Part of two multiprotein complexes, TORC 1 and TORC 2
- IGF1R: "IGF1rec" originally
- IGFBP5: most important of grup of IGF binding proteins that inhibit binding of IGF1 to its receptor
- ACVR2B: "ActRIIB" originally
References:
- Schiaffino S et al. (2011) Regulation of skeletal muscle growth by the IGF1-Akt/PKB pathway: insights from genetic models. Skelet Muscle. PMID 21798082